phaeogem Laminaria digitata MALE, a genome-scale metabolic model of Laminaria digitata: subsystems with one or two reactions (part 1 of 24)

- 2-keto-D-gluconate + NADPH + H+ -> D-gluconate + NADP+ in the cytosol. D-gluconate:NADP+ oxidoreductase, encoded by L_digitata_M_contig55275_1_1.
- 2,5-didehydro-D-gluconate + NADPH + H+ -> 2-keto-L-gulonate + NADP+ in the cytosol. 2-dehydro-L-idonate:NADP+ 5-oxidoreductase, encoded by L_digitata_M_contig123820_1_1.
Subsystem: ketogluconate metabolism

- NAD+ + D-arabinitol -> D-ribulose + H+ + NADH in the cytosol. D-arabinitol:NAD+ 2-oxidoreductase (D-ribulose-forming), encoded by (L_digitata_M_contig38051_1_1 and L_digitata_M_contig5928_1_1 and L_digitata_M_contig143139_1_1 and L_digitata_M_contig93676_1_1) or (L_digitata_M_contig104978_1_1).
- D-ribulose + ATP -> H+ + ADP + D-ribulose 5-phosphate in the cytosol. D-ribulokinase, encoded by (L_digitata_M_contig67486_1_1 and L_digitata_M_contig95137_1_1 and L_digitata_M_contig72454_1_1 and L_digitata_M_contig60586_1_1) or (L_digitata_M_contig60586_1_1 and L_digitata_M_contig95137_1_1 and L_digitata_M_contig28695_1_1 and L_digitata_M_contig67486_1_1 and L_digitata_M_contig72454_1_1) or (L_digitata_M_contig28695_1_1) or (L_digitata_M_contig67486_1_1 and L_digitata_M_contig60586_1_1) or (L_digitata_M_contig83240_1_1) or (L_digitata_M_contig95137_1_1) or (L_digitata_M_contig67486_1_1).
Subsystem: D-arabinose degradation V

- 3''-deamino-3''-oxonicotianamine + NAD(P)H + H+ -> 2'-deoxymugineate + NAD(P)+ in the cytosol. 3''-deamino-3''-oxonicotianamine reductase, encoded by (L_digitata_M_contig6903_1_1) or (L_digitata_M_contig27638_1_1) or (L_digitata_M_contig27609_2_1).
- ATP + L-methionine + H2O -> S-adenosyl-L-methionine + phosphate + diphosphate in the cytosol. ATP:L-methione S-adenosyltransferase, encoded by (L_digitata_M_contig137327_1_1 and L_digitata_M_contig148452_1_1 and L_digitata_M_contig115342_1_1) or (L_digitata_M_contig137327_1_1) or (L_digitata_M_contig148452_1_1).
Subsystem: 2'-deoxymugineic acid phytosiderophore biosynthesis

- (S)-malate + NAD+ -> NADH + pyruvate + CO2 in the cytosol. (S)-Malate:NADP+ oxidoreductase(oxaloacetate-decarboxylating), encoded by (L_digitata_M_contig9197_2_1) or (L_digitata_M_contig138674_1_1 and L_digitata_M_contig21458_1_1 and L_digitata_M_contig1180_1_1 and L_digitata_M_contig40189_3_1) or (L_digitata_M_contig152421_1_1 and L_digitata_M_contig100229_1_1 and L_digitata_M_contig17605_2_1) or (L_digitata_M_contig21458_1_1) or (L_digitata_M_contig138674_1_1 and L_digitata_M_contig40189_3_1 and L_digitata_M_contig1180_1_1) or (L_digitata_M_contig147594_1_1) or (L_digitata_M_contig138674_1_1) or (L_digitata_M_contig1180_1_1) or (L_digitata_M_contig140928_1_1) or (L_digitata_M_contig27942_1_1).
Subsystem: L-malate degradation II

- (S)-malate + NAD+ -> NADH + pyruvate + CO2 in the cytosol. (S)-Malate:NADP+ oxidoreductase(oxaloacetate-decarboxylating), encoded by (L_digitata_M_contig9197_2_1) or (L_digitata_M_contig138674_1_1 and L_digitata_M_contig21458_1_1 and L_digitata_M_contig1180_1_1 and L_digitata_M_contig40189_3_1) or (L_digitata_M_contig152421_1_1 and L_digitata_M_contig100229_1_1 and L_digitata_M_contig17605_2_1) or (L_digitata_M_contig21458_1_1) or (L_digitata_M_contig138674_1_1 and L_digitata_M_contig40189_3_1 and L_digitata_M_contig1180_1_1) or (L_digitata_M_contig147594_1_1) or (L_digitata_M_contig138674_1_1) or (L_digitata_M_contig1180_1_1) or (L_digitata_M_contig140928_1_1) or (L_digitata_M_contig27942_1_1).
Subsystem: L-carnitine degradation III

- glycerone phosphate + NADH + H+ -> NAD+ + sn-glycerol 3-phosphate in the cytosol. sn-Glycerol-3-phosphate:NAD+ 2-oxidoreductase, encoded by (L_digitata_M_contig13148_1_1 and L_digitata_M_contig2583_1_1) or (L_digitata_M_contig3491_3_1) or (L_digitata_M_contig15976_1_1) or (L_digitata_M_contig91528_1_1) or (L_digitata_M_contig28820_1_1) or (L_digitata_M_contig35789_1_1) or (L_digitata_M_contig2583_1_1) or (L_digitata_M_contig21759_2_1) or (L_digitata_M_contig3491_3_1 and L_digitata_M_contig35789_1_1 and L_digitata_M_contig35106_2_1) or (L_digitata_M_contig3491_3_1 and L_digitata_M_contig35789_1_1) or (L_digitata_M_contig90500_1_1) or (L_digitata_M_contig93300_1_1) or (L_digitata_M_contig125498_1_1 and L_digitata_M_contig93300_1_1) or (L_digitata_M_contig21759_2_1 and L_digitata_M_contig15976_1_1) or (L_digitata_M_contig97292_1_1) or (L_digitata_M_contig47275_1_1) or (L_digitata_M_contig125498_1_1 and L_digitata_M_contig91528_1_1 and L_digitata_M_contig90500_1_1 and L_digitata_M_contig93300_1_1 and L_digitata_M_contig28820_1_1 and L_digitata_M_contig70244_2_1 and L_digitata_M_contig97292_1_1) or (L_digitata_M_contig35106_2_1).
- an electron-transfer quinone + sn-glycerol 3-phosphate -> glycerone phosphate + an electron-transfer quinol in the cytosol. DL-glycerol 3-phosphate oxidase (misleading), encoded by (L_digitata_M_contig20482_2_1 and L_digitata_M_contig7953_1_1) or (L_digitata_M_contig15976_1_1) or (L_digitata_M_contig20482_2_1 and L_digitata_M_contig7953_1_1 and L_digitata_M_contig20406_1_1) or (L_digitata_M_contig47275_1_1) or (L_digitata_M_contig20406_1_1) or (L_digitata_M_contig7953_1_1) or (L_digitata_M_contig133293_1_1 and L_digitata_M_contig83134_1_1) or (L_digitata_M_contig36718_1_1) or (L_digitata_M_contig83134_1_1) or (L_digitata_M_contig21759_2_1 and L_digitata_M_contig15976_1_1) or (L_digitata_M_contig83134_1_1 and L_digitata_M_contig133293_1_1 and L_digitata_M_contig36718_1_1 and L_digitata_M_contig7953_1_1 and L_digitata_M_contig20482_2_1 and L_digitata_M_contig20406_1_1) or (L_digitata_M_contig3338_2_2) or (L_digitata_M_contig20482_2_1) or (L_digitata_M_contig147618_1_1) or (L_digitata_M_contig98525_1_1) or (L_digitata_M_contig71863_2_1).
Subsystem: glycerol-3-phosphate shuttle

- (R)-malate + NAD+ -> pyruvate + NADH + CO2 in the cytosol. (R)-Malate:NAD+ oxidoreductase (decarboxylating), encoded by L_digitata_M_contig140323_1_1.
Subsystem: D-malate degradation

- D-arabinono-1,4-lactone + dioxygen -> dehydro-D-arabinono-1,4-lactone + hydrogen peroxide in the cytosol. D-Arabinono-1,4-lactone:oxygen oxidoreductase, encoded by (L_digitata_M_contig7921_2_1 and L_digitata_M_contig62318_2_1) or (L_digitata_M_contig3902_1_1).
Subsystem: dehydro-D-arabinono-1,4-lactone biosynthesis

- H+ + 3-(3-hydroxyphenyl)propanoate + NADH + dioxygen -> 3-(2,3-dihydroxyphenyl)propanoate + H2O + NAD+ in the cytosol. 3-(3-hydroxy-phenyl)propionate hydroxylase, encoded by (L_digitata_M_contig86042_2_1 and L_digitata_M_contig128728_1_1) or (L_digitata_M_contig71625_1_1) or (L_digitata_M_contig148477_1_1) or (L_digitata_M_contig88436_1_1) or (L_digitata_M_contig153478_1_1).
- 3-(2,3-dihydroxyphenyl)propanoate + dioxygen -> H+ + (2Z,4E)-2-hydroxy-6-oxonona-2,4-diene-1,9-dioate in the cytosol. 2,3-dihydroxypheylpropionate 1,2-dioxygenase, encoded by (L_digitata_M_contig99978_1_1) or (L_digitata_M_contig128515_1_1).
Subsystem: 3-phenylpropanoate and 3-(3-hydroxyphenyl)propanoate degradation to 2-hydroxypentadienoate

- γ-butyrobetaine + 2-oxoglutarate + dioxygen -> L-carnitine + succinate + CO2 in the cytosol. 4-Trimethylammoniobutanoate,2-oxoglutarate:oxygen oxidoreductase, encoded by (L_digitata_M_contig15649_3_1) or (L_digitata_M_contig100498_1_1).
Subsystem: gamma-butyrobetaine degradation

- γ-butyrobetaine + 2-oxoglutarate + dioxygen -> L-carnitine + succinate + CO2 in the cytosol. 4-Trimethylammoniobutanoate,2-oxoglutarate:oxygen oxidoreductase, encoded by (L_digitata_M_contig15649_3_1) or (L_digitata_M_contig100498_1_1).
- N6,N6,N6-trimethyl-L-lysine + 2-oxoglutarate + dioxygen -> 3-hydroxy-N6,N6,N6-trimethyl-L-lysine + succinate + CO2 in the cytosol. N6,N6,N6-Trimethyl-L-lysine,2-oxoglutarate:oxygen oxidoreductase, encoded by (L_digitata_M_contig15649_3_1) or (L_digitata_M_contig8905_1_1) or (L_digitata_M_contig100498_1_1).
Subsystem: L-carnitine biosynthesis

- anthranilate + dioxygen + NAD(P)H + 3 H+ -> catechol + CO2 + ammonium + NAD(P)+ in the cytosol. Anthranilate,NADH:oxygen oxidoreductase (1,2-hydroxylating,, encoded by (L_digitata_M_contig138088_2_1) or (L_digitata_M_contig138088_1_1).
Subsystem: anthranilate degradation I (aerobic)

- anthranilate + dioxygen + NAD(P)H + 3 H+ -> catechol + CO2 + ammonium + NAD(P)+ in the cytosol. Anthranilate,NADH:oxygen oxidoreductase (1,2-hydroxylating,, encoded by (L_digitata_M_contig138088_2_1) or (L_digitata_M_contig138088_1_1).
Subsystem: 2-nitrobenzoate degradation II

- terephthalate + dioxygen + NADH + H+ -> (1R,6S)-dihydroxycyclohexa-2,4-diene-1,4-dicarboxylate + NAD+ in the cytosol. benzene-1,4-dicarboxylate, NADH:oxygen oxidoreductase, encoded by (L_digitata_M_contig138088_2_1) or (L_digitata_M_contig138088_1_1).
Subsystem: terephthalate degradation

- 2 H+ + stearoyl-CoA + 2 a ferrocytochrome b5 + dioxygen -> 2 H2O + oleoyl-CoA + 2 a ferricytochrome b5 in the cytosol. Acyl-CoA desaturase, encoded by (L_digitata_M_contig5504_2_1) or (L_digitata_M_contig32590_1_2) or (L_digitata_M_contig42166_1_1) or (L_digitata_M_contig12182_2_1) or (L_digitata_M_contig93128_1_1) or (L_digitata_M_contig27991_1_1) or (L_digitata_M_contig35554_1_1) or (L_digitata_M_contig5504_2_1 and L_digitata_M_contig35554_1_1) or (L_digitata_M_contig4326_6_1) or (L_digitata_M_contig5504_2_1 and L_digitata_M_contig35554_1_1 and L_digitata_M_contig93128_1_1).
Subsystem: oleate biosynthesis II (animals and fungi)

- linoleoyl-CoA + dioxygen + 2 a ferrocytochrome b5 + 2 H+ -> γ-linolenoyl-CoA + 2 H2O + 2 a ferricytochrome b5 in the cytosol. Fatty acid 6-desaturase, encoded by (L_digitata_M_contig50107_3_1) or (L_digitata_M_contig82459_1_1).
Subsystem: gamma-linolenate biosynthesis II (animals)

- 2 H+ + myristoyl-CoA + 2 a ferrocytochrome b5 + dioxygen -> (11Z)-tetradecenoyl-CoA + 2 a ferricytochrome b5 + 2 H2O in the cytosol. n-tetradecanoyl-CoA, NADH:O2 oxidoreductase [11-(Z) desaturating], encoded by (L_digitata_M_contig50107_3_1 and L_digitata_M_contig41954_1_1) or (L_digitata_M_contig50107_3_1 and L_digitata_M_contig41954_1_1 and L_digitata_M_contig108564_1_1) or (L_digitata_M_contig19778_3_1).
- 2 a ferrocytochrome b5 + palmitoyl-CoA + dioxygen + 2 H+ -> 2 a ferricytochrome b5 + 2 H2O + (11Z)-hexadecenoyl-CoA in the cytosol. palmitoyl-CoA Z11-desaturase, encoded by (L_digitata_M_contig50107_3_1 and L_digitata_M_contig41954_1_1 and L_digitata_M_contig108564_1_1) or (L_digitata_M_contig19778_3_1) or (L_digitata_M_contig50107_3_1 and L_digitata_M_contig41954_1_1).
Subsystem: Spodoptera littoralis pheromone biosynthesis

- a [glycerolipid]-linoleate + dioxygen + 2 a ferrocytochrome b5 + 2 H+ -> a [glycerolipid]-crepenynate + 2 a ferricytochrome b5 + 2 H2O in the cytosol. crepenynate synthase, encoded by (L_digitata_M_contig42166_1_1) or (L_digitata_M_contig4326_6_1).
Subsystem: crepenynate biosynthesis

- CDP-4-dehydro-6-deoxy-α-D-glucose + NAD(P)H + H+ -> CDP-4-dehydro-3,6-dideoxy-α-D-glucose + NAD(P)+ + H2O in the cytosol. CDP-4-dehydro-3,6-dideoxy-D-glucose:NAD+ 3-oxydoreductase, encoded by (L_digitata_M_contig129689_1_1) or (L_digitata_M_contig10379_1_1).
- H+ + α-D-glucopyranose 1-phosphate + CTP <-> CDP-α-D-glucose + diphosphate in the cytosol. CTP:D-glucose-1-phosphate cytidylyltransferase, encoded by L_digitata_M_contig145809_1_1.
Subsystem: CDP-4-dehydro-3,6-dideoxy-D-glucose biosynthesis

- formate + NAD+ <-> CO2 + NADH in the cytosol. Formate:NAD+ oxidoreductase, encoded by (L_digitata_M_contig93034_1_1) or (L_digitata_M_contig146216_1_1) or (L_digitata_M_contig125503_1_1 and L_digitata_M_contig100302_1_1 and L_digitata_M_contig65281_1_1) or (L_digitata_M_contig125503_1_1 and L_digitata_M_contig145959_1_1 and L_digitata_M_contig92499_2_1 and L_digitata_M_contig100302_1_1 and L_digitata_M_contig65281_1_1) or (L_digitata_M_contig108064_1_1) or (L_digitata_M_contig62822_1_1) or (L_digitata_M_contig139375_1_1).
Subsystem: oxalate degradation III

- formate + NAD+ <-> CO2 + NADH in the cytosol. Formate:NAD+ oxidoreductase, encoded by (L_digitata_M_contig93034_1_1) or (L_digitata_M_contig146216_1_1) or (L_digitata_M_contig125503_1_1 and L_digitata_M_contig100302_1_1 and L_digitata_M_contig65281_1_1) or (L_digitata_M_contig125503_1_1 and L_digitata_M_contig145959_1_1 and L_digitata_M_contig92499_2_1 and L_digitata_M_contig100302_1_1 and L_digitata_M_contig65281_1_1) or (L_digitata_M_contig108064_1_1) or (L_digitata_M_contig62822_1_1) or (L_digitata_M_contig139375_1_1).
- CoA + oxalate + ATP -> AMP + oxalyl-CoA + diphosphate in the cytosol. Oxalate:CoA ligase (AMP-forming), encoded by (L_digitata_M_contig132555_1_1) or (L_digitata_M_contig115150_1_1).
Subsystem: oxalate degradation VI

- formate + NAD+ <-> CO2 + NADH in the cytosol. Formate:NAD+ oxidoreductase, encoded by (L_digitata_M_contig93034_1_1) or (L_digitata_M_contig146216_1_1) or (L_digitata_M_contig125503_1_1 and L_digitata_M_contig100302_1_1 and L_digitata_M_contig65281_1_1) or (L_digitata_M_contig125503_1_1 and L_digitata_M_contig145959_1_1 and L_digitata_M_contig92499_2_1 and L_digitata_M_contig100302_1_1 and L_digitata_M_contig65281_1_1) or (L_digitata_M_contig108064_1_1) or (L_digitata_M_contig62822_1_1) or (L_digitata_M_contig139375_1_1).
Subsystem: formate oxidation to CO2

- methylmalonate semialdehyde + CoA + NAD+ + H2O -> propanoyl-CoA + hydrogencarbonate + NADH + H+ in the cytosol. 2-methyl-3-oxopropanoate:NAD+ 3-oxidoreductase (CoA-propanoylating), encoded by (L_digitata_M_contig3620_6_1) or (L_digitata_M_contig75527_1_1 and L_digitata_M_contig13948_4_1 and L_digitata_M_contig36518_1_1 and L_digitata_M_contig154741_2_1) or (L_digitata_M_contig56407_1_2) or (L_digitata_M_contig13948_4_1) or (L_digitata_M_contig3476_1_1) or (L_digitata_M_contig75527_1_1) or (L_digitata_M_contig99141_1_1 and L_digitata_M_contig147216_1_1 and L_digitata_M_contig117806_2_1 and L_digitata_M_contig56407_1_2 and L_digitata_M_contig3476_1_1 and L_digitata_M_contig8397_1_1 and L_digitata_M_contig118253_1_1 and L_digitata_M_contig51090_1_1) or (L_digitata_M_contig99141_1_1 and L_digitata_M_contig118253_1_1 and L_digitata_M_contig51090_1_1) or (L_digitata_M_contig118253_1_1 and L_digitata_M_contig51090_1_1) or (L_digitata_M_contig36518_1_1 and L_digitata_M_contig154741_2_1) or (L_digitata_M_contig2836_1_1) or (L_digitata_M_contig99141_1_1 and L_digitata_M_contig3476_1_1 and L_digitata_M_contig118253_1_1 and L_digitata_M_contig51090_1_1) or (L_digitata_M_contig147216_1_1 and L_digitata_M_contig117806_2_1) or (L_digitata_M_contig8397_1_1).
Subsystem: 2,4-dinitrotoluene degradation

- S-(hydroxymethyl)mycothiol + NAD+ -> S-formylmycothiol + NADH + H+ in the cytosol. NAD/factor-dependent formaldehyde dehydrogenase, encoded by L_digitata_M_contig115440_1_1.
Subsystem: formaldehyde oxidation III (mycothiol-dependent)

- (+)-cis-abscisic aldehyde + H2O + dioxygen -> H+ + 2-cis-abscisate + hydrogen peroxide in the cytosol. abscisic-aldehyde:oxygen oxidoreductase, encoded by L_digitata_M_contig83377_1_1 and L_digitata_M_contig93797_1_1 and L_digitata_M_contig101008_1_1.
- 9'-cis-neoxanthin + dioxygen -> 2-cis,4-trans-xanthoxin + (3S,5R,6R)-3,5-dihydroxy-6,7-didehydro-5,6-dihydro-12'-apo-β-caroten-12'-al in the cytosol. 9-cis-epoxycarotenoid dioxygenase, encoded by (L_digitata_M_contig3289_6_1 and L_digitata_M_contig44159_1_1) or (L_digitata_M_contig29081_1_1) or (L_digitata_M_contig117643_1_1 and L_digitata_M_contig153055_2_1 and L_digitata_M_contig38978_2_1 and L_digitata_M_contig44159_1_1 and L_digitata_M_contig3289_6_1 and L_digitata_M_contig29081_1_1 and L_digitata_M_contig86251_1_1 and L_digitata_M_contig127653_1_1).
Subsystem: abscisic acid biosynthesis

- L-valine + 2-oxoglutarate <-> L-glutamate + 3-methyl-2-oxobutanoate in the cytosol. L-Valine:2-oxoglutarate aminotransferase, encoded by (L_digitata_M_contig4683_8_1) or (L_digitata_M_contig32144_1_1 and L_digitata_M_contig26650_1_1 and L_digitata_M_contig46566_1_1) or (L_digitata_M_contig32144_1_1) or (L_digitata_M_contig43883_1_1) or (L_digitata_M_contig26650_1_1 and L_digitata_M_contig46566_1_1) or (L_digitata_M_contig36930_1_2) or (L_digitata_M_contig142538_1_1 and L_digitata_M_contig118356_2_1) or (L_digitata_M_contig142203_1_1) or (L_digitata_M_contig36930_1_2 and L_digitata_M_contig43883_1_1) or (L_digitata_M_contig150739_1_1) or (L_digitata_M_contig29830_1_1 and L_digitata_M_contig52855_1_1 and L_digitata_M_contig118356_2_1 and L_digitata_M_contig142538_1_1 and L_digitata_M_contig14592_6_1 and L_digitata_M_contig14592_8_1 and L_digitata_M_contig151505_1_1 and L_digitata_M_contig93414_1_1 and L_digitata_M_contig79275_1_1 and L_digitata_M_contig58701_3_1 and L_digitata_M_contig142203_1_1) or (L_digitata_M_contig42654_2_1 and L_digitata_M_contig73958_2_1) or (L_digitata_M_contig14592_6_1) or (L_digitata_M_contig151505_1_1 and L_digitata_M_contig79275_1_1) or (L_digitata_M_contig142538_1_1) or (L_digitata_M_contig46566_1_1) or (L_digitata_M_contig87425_1_1).
- 3-methyl-2-oxobutanoate + CoA + 2 an oxidized ferredoxin [iron-sulfur] cluster <-> isobutanoyl-CoA + CO2 + 2 a reduced ferredoxin [iron-sulfur] cluster + H+ in the cytosol. 2-ketoisovalerate ferredoxin reductase, encoded by L_digitata_M_contig108926_1_1.
Subsystem: L-valine degradation III (oxidative Stickland reaction)

- 15,16-dihydrobiliverdin + 2 a reduced ferredoxin [iron-sulfur] cluster + 2 H+ -> (3Z)-phycoerythrobilin + 2 an oxidized ferredoxin [iron-sulfur] cluster in the cytosol. (3Z)-phycoerythrobilin:ferredoxin oxidoreductase, encoded by L_digitata_M_contig61835_1_2.
- protoheme + 3 dioxygen + 6 a reduced ferredoxin [iron-sulfur] cluster + 8 H+ -> carbon monoxide + 6 an oxidized ferredoxin [iron-sulfur] cluster + 3 H2O + (Z,Z)-biliverdin-IX α + Fe2+ in the cytosol. RXN-17523, encoded by L_digitata_M_contig140100_1_1.
Subsystem: phycoerythrobilin biosynthesis I

- 15,16-dihydrobiliverdin + 2 a reduced ferredoxin [iron-sulfur] cluster + 2 H+ -> (3Z)-phycoerythrobilin + 2 an oxidized ferredoxin [iron-sulfur] cluster in the cytosol. (3Z)-phycoerythrobilin:ferredoxin oxidoreductase, encoded by L_digitata_M_contig61835_1_2.
- protoheme + 3 dioxygen + 6 a reduced ferredoxin [iron-sulfur] cluster + 8 H+ -> carbon monoxide + 6 an oxidized ferredoxin [iron-sulfur] cluster + 3 H2O + (Z,Z)-biliverdin-IX α + Fe2+ in the cytosol. RXN-17523, encoded by L_digitata_M_contig140100_1_1.
Subsystem: phycourobilin biosynthesis

- protoheme + 3 dioxygen + 6 a reduced ferredoxin [iron-sulfur] cluster + 8 H+ -> carbon monoxide + 6 an oxidized ferredoxin [iron-sulfur] cluster + 3 H2O + (Z,Z)-biliverdin-IX α + Fe2+ in the cytosol. RXN-17523, encoded by L_digitata_M_contig140100_1_1.
- 2 a reduced ferredoxin [iron-sulfur] cluster + 2 H+ + (Z,Z)-biliverdin-IX α -> (3Z)-phytochromobilin + 2 an oxidized ferredoxin [iron-sulfur] cluster in the cytosol. (3Z)-phytochromobilin:ferredoxin oxidoreductase, encoded by L_digitata_M_contig61835_1_2.
Subsystem: phytochromobilin biosynthesis

- L-arginine + pyruvate + NADH + H+ -> D-octopine + NAD+ + H2O in the cytosol. N2-(D-1-carboxyethyl)-L-arginine:NADP+ oxidoreductase, encoded by L_digitata_M_contig52391_2_1 and L_digitata_M_contig644_6_1 and L_digitata_M_contig52391_1_1.
Subsystem: pyruvate fermentation to opines

- 3'-phosphoadenylyl-sulfate + a reduced thioredoxin -> adenosine 3',5'-bisphosphate + sulfite + an oxidized thioredoxin + 2 H+ in the cytosol. 1.8.4.8-RXN, encoded by (L_digitata_M_contig33078_2_1) or (L_digitata_M_contig152183_1_1) or (L_digitata_M_contig124650_1_1) or (L_digitata_M_contig27989_1_1) or (L_digitata_M_contig87849_2_1) or (L_digitata_M_contig128918_2_1).
- sulfite + 3 NADPH + 5 H+ -> hydrogen sulfide + 3 NADP+ + 3 H2O in the cytosol. hydrogen-sulfide:NADP+ oxidoreductase, encoded by (L_digitata_M_contig30995_1_1 and L_digitata_M_contig6663_3_1 and L_digitata_M_contig30713_2_1 and L_digitata_M_contig6663_1_1 and L_digitata_M_contig26958_1_1) or (L_digitata_M_contig30713_2_1) or (L_digitata_M_contig26958_1_1) or (L_digitata_M_contig6663_3_1 and L_digitata_M_contig6663_1_1 and L_digitata_M_contig26958_1_1 and L_digitata_M_contig30995_1_1) or (L_digitata_M_contig6663_3_1 and L_digitata_M_contig6663_1_1 and L_digitata_M_contig30995_1_1) or (L_digitata_M_contig71802_1_1) or (L_digitata_M_contig129827_1_1) or (L_digitata_M_contig29121_1_1).
Subsystem: assimilatory sulfate reduction I

- 2 monodehydroascorbate radical -> L-ascorbate + dehydroascorbate + 2 H+ in the cytosol. rxn02280, no gene assigned.
- dehydroascorbate + 2 glutathione -> L-ascorbate + glutathione disulfide in the cytosol. Glutathione:dehydroascorbate oxidoreductase, encoded by (L_digitata_M_contig274_5_2) or (L_digitata_M_contig87586_1_1) or (L_digitata_M_contig69047_1_1 and L_digitata_M_contig48590_2_1 and L_digitata_M_contig42193_1_1 and L_digitata_M_contig22481_2_1) or (L_digitata_M_contig19164_2_1) or (L_digitata_M_contig1435_1_1) or (L_digitata_M_contig69047_1_1 and L_digitata_M_contig48590_2_1 and L_digitata_M_contig22481_2_1).
Subsystem: ascorbate glutathione cycle

- 2 thiosulfate + a quinone -> tetrathionate + a quinol in the cytosol. TQO, encoded by L_digitata_M_contig64371_2_1.
Subsystem: thiosulfate oxidation II (via tetrathionate)

- a reduced two electron carrier + tetrachloroethene -> an oxidized electron carrier + trichloroethene + H+ + chloride in the cytosol. acceptor:trichloroethene oxidoreductase (chlorinating), encoded by L_digitata_M_contig44501_1_1.
- trichloroethene + a reduced two electron carrier -> cis-1,2-dichloroethene + chloride + an oxidized electron carrier + H+ in the cytosol. TCEREDCHLOR-RXN, encoded by L_digitata_M_contig44501_1_1.
Subsystem: tetrachloroethene degradation

- UDP-α-D-glucose + a 1,3-β-D-glucan -> a 1,3-β-D-glucan + UDP in the cytosol. 1,3-beta-D-glucan synthase, encoded by (L_digitata_M_contig3003_1_1) or (L_digitata_M_contig15232_1_1) or (L_digitata_M_contig86203_1_1 and L_digitata_M_contig51802_1_1 and L_digitata_M_contig18564_1_1 and L_digitata_M_contig18564_2_1 and L_digitata_M_contig124278_1_1) or (L_digitata_M_contig7724_1_1) or (L_digitata_M_contig24455_1_1) or (L_digitata_M_contig124278_1_1) or (L_digitata_M_contig59008_1_1) or (L_digitata_M_contig51802_1_1 and L_digitata_M_contig18564_2_1) or (L_digitata_M_contig62150_2_1) or (L_digitata_M_contig31052_1_1) or (L_digitata_M_contig49583_1_1 and L_digitata_M_contig41194_1_1 and L_digitata_M_contig9834_1_1 and L_digitata_M_contig7724_2_1 and L_digitata_M_contig7724_1_1).
Subsystem: 1,3-beta-D-glucan biosynthesis

- ATP + β-D-fructofuranose 1-phosphate -> H+ + ADP + β-D-fructofuranose 1,6-bisphosphate in the cytosol. ATP:D-fructose-1-phosphate 6-phosphotransferase, encoded by (L_digitata_M_contig24929_1_1 and L_digitata_M_contig8124_2_1) or (L_digitata_M_contig99528_2_1).
Subsystem: fructose degradation

- 5,10-methylene-tetrahydromethanopterin + 3-methyl-2-oxobutanoate + H2O -> 2-dehydropantoate + tetrahydromethanopterin in the cytosol. RXN-15635, encoded by (L_digitata_M_contig126040_2_1 and L_digitata_M_contig56756_1_1 and L_digitata_M_contig133334_1_1) or (L_digitata_M_contig126040_2_1) or (L_digitata_M_contig76896_2_1) or (L_digitata_M_contig56756_2_1 and L_digitata_M_contig76896_2_1 and L_digitata_M_contig11588_1_1 and L_digitata_M_contig99717_2_1 and L_digitata_M_contig135713_2_1) or (L_digitata_M_contig56756_1_1 and L_digitata_M_contig133334_1_1) or (L_digitata_M_contig76896_2_1 and L_digitata_M_contig56756_2_1) or (L_digitata_M_contig135713_2_1 and L_digitata_M_contig99717_2_1 and L_digitata_M_contig11588_1_1) or (L_digitata_M_contig135713_2_1 and L_digitata_M_contig99717_2_1).
- 2-dehydropantoate + NADPH + H+ -> NADP+ + (R)-pantoate in the cytosol. (R)-Pantoate:NADP+ 2-oxidoreductase, encoded by (L_digitata_M_contig1206_5_1) or (L_digitata_M_contig21433_1_1) or (L_digitata_M_contig4231_1_1) or (L_digitata_M_contig2274_3_1) or (L_digitata_M_contig107258_2_1 and L_digitata_M_contig77606_2_1) or (L_digitata_M_contig98853_2_1 and L_digitata_M_contig79033_1_1) or (L_digitata_M_contig60089_2_1) or (L_digitata_M_contig122811_1_1) or (L_digitata_M_contig83079_3_1).
Subsystem: phosphopantothenate biosynthesis III (archaebacteria)

- acetyl-CoA + 3-methyl-2-oxobutanoate + H2O -> (2S)-2-isopropylmalate + CoA + H+ in the cytosol. 3-Carboxy-3-hydroxy-4-methylpentanoate 3-methyl-2-oxobutanoate-lyase, encoded by (L_digitata_M_contig21231_2_1 and L_digitata_M_contig75623_2_1 and L_digitata_M_contig96840_1_1 and L_digitata_M_contig110795_1_1 and L_digitata_M_contig72542_1_1 and L_digitata_M_contig136410_1_1 and L_digitata_M_contig9259_1_1 and L_digitata_M_contig140756_1_1 and L_digitata_M_contig21231_1_1) or (L_digitata_M_contig85031_1_1 and L_digitata_M_contig90721_1_1 and L_digitata_M_contig74980_1_1 and L_digitata_M_contig93973_1_1) or (L_digitata_M_contig83813_1_1 and L_digitata_M_contig140452_1_1 and L_digitata_M_contig93170_1_1) or (L_digitata_M_contig9259_1_1) or (L_digitata_M_contig90721_1_1 and L_digitata_M_contig74980_1_1 and L_digitata_M_contig93973_1_1) or (L_digitata_M_contig72542_1_1) or (L_digitata_M_contig1641_1_1) or (L_digitata_M_contig85031_1_1) or (L_digitata_M_contig128077_1_1) or (L_digitata_M_contig134926_1_1).
- H+ + (2S)-2-isopropyl-3-oxosuccinate -> 4-methyl-2-oxopentanoate + CO2 in the cytosol. 2-Oxo-4-methyl-3-carboxypentanoate decarboxylation, no gene assigned.
Subsystem: 3-methylbutanol biosynthesis (engineered)

- aci-nitroethane + dioxygen + FMNH2 -> acetaldehyde + nitrite + H2O + FMN + 2 H+ in the cytosol. ethylnitronate:oxygen 2-oxidoreductase (nitrite-forming), encoded by (L_digitata_M_contig150078_1_1 and L_digitata_M_contig142590_2_1 and L_digitata_M_contig142951_1_1 and L_digitata_M_contig142635_1_1 and L_digitata_M_contig99199_1_1) or (L_digitata_M_contig12076_1_1 and L_digitata_M_contig26036_1_1) or (L_digitata_M_contig30675_5_1) or (L_digitata_M_contig26036_1_1) or (L_digitata_M_contig12076_1_1) or (L_digitata_M_contig150078_1_1 and L_digitata_M_contig142635_1_1).
- nitrite + 5 H+ + 3 NAD(P)H -> ammonium + 3 NAD(P)+ + 2 H2O in the cytosol. ammonium-hydroxide:NADP+ oxidoreductase, encoded by (L_digitata_M_contig8910_1_1) or (L_digitata_M_contig52733_1_1) or (L_digitata_M_contig47860_1_1 and L_digitata_M_contig149899_1_1 and L_digitata_M_contig128366_1_1 and L_digitata_M_contig131654_1_1) or (L_digitata_M_contig11713_1_1) or (L_digitata_M_contig2772_3_1) or (L_digitata_M_contig11006_1_1) or (L_digitata_M_contig2772_3_1 and L_digitata_M_contig11006_1_1).
Subsystem: alkylnitronates degradation

- 2-oxobutanoate + 2 an oxidized ferredoxin [iron-sulfur] cluster + CoA <-> propanoyl-CoA + 2 a reduced ferredoxin [iron-sulfur] cluster + CO2 + H+ in the cytosol. 2-ketobutyrate synthase, encoded by L_digitata_M_contig108926_1_1.
Subsystem: 2-oxobutanoate degradation II

- 2 S-adenosyl-L-methionine + 2 cob(II)alamin-[methionine synthase] + NADPH -> 2 methylcob(III)alamin-[methionine synthase] + 2 S-adenosyl-L-homocysteine + NADP+ + H+ in the cytosol. [methionine synthase] reductase, encoded by (L_digitata_M_contig40339_1_1) or (L_digitata_M_contig53653_1_1) or (L_digitata_M_contig87500_2_1) or (L_digitata_M_contig94862_1_2 and L_digitata_M_contig78064_1_1) or (L_digitata_M_contig40339_2_1) or (L_digitata_M_contig105416_1_1).
- 2 cob(II)alamin-[corrinoid adenosyltranferase] + a [reduced flavoprotein] -> 2 H+ + 2 cob(I)alamin-[corrinoid adenosyltranferase] + an [oxidized flavoprotein] in the cytosol. RXN-19334, no gene assigned.
Subsystem: cobalamin salvage (eukaryotic)

- S-adenosyl-L-methionine + a 5'-(N7-methyl 5'-triphosphoguanosine)-(ribonucleotide)-[mRNA] -> a 5'-(N7-methyl 5'-triphosphoguanosine)-(2'-O-methyl-ribonucleotide)-[mRNA] + S-adenosyl-L-homocysteine + H+ in the cytosol. S-adenosyl-L-methionine:mRNA (nucleoside-2'-O-)-methyltransferase, encoded by (L_digitata_M_contig4717_1_1) or (L_digitata_M_contig9375_2_2 and L_digitata_M_contig9375_1_1) or (L_digitata_M_contig9375_2_2) or (L_digitata_M_contig9375_1_1).
Subsystem: mRNA capping II

- S-adenosyl-L-methionine + a phosphatidyl-N-methylethanolamine -> a phosphatidyl-N-dimethylethanolamine + H+ + S-adenosyl-L-homocysteine in the cytosol. PLMT, encoded by L_digitata_M_contig141293_1_1.
- S-adenosyl-L-methionine + a phosphatidyl-N-dimethylethanolamine -> a phosphatidylcholine + S-adenosyl-L-homocysteine + H+ in the cytosol. phosphatidyl-N-dimethylethanolamine N-methyltransferase, encoded by L_digitata_M_contig141293_1_1.
Subsystem: phosphatidylcholine biosynthesis III

- S-adenosyl-L-methionine + a [phospholipid] cis-olefinic fatty acid -> a [phospholipid] fatty acid containing cyclopropane + S-adenosyl-L-homocysteine + H+ in the cytosol. 2.1.1.79-RXN, encoded by (L_digitata_M_contig72014_1_1 and L_digitata_M_contig9218_1_1) or (L_digitata_M_contig95814_1_1 and L_digitata_M_contig132694_1_1 and L_digitata_M_contig151326_1_1 and L_digitata_M_contig140766_1_1 and L_digitata_M_contig75438_2_1 and L_digitata_M_contig117920_1_1) or (L_digitata_M_contig116098_1_1 and L_digitata_M_contig29545_4_1 and L_digitata_M_contig53052_1_1 and L_digitata_M_contig97491_1_1 and L_digitata_M_contig68696_1_1 and L_digitata_M_contig91880_1_1) or (L_digitata_M_contig29545_3_1 and L_digitata_M_contig80983_1_1 and L_digitata_M_contig155348_1_1) or (L_digitata_M_contig95814_1_1 and L_digitata_M_contig140766_1_1) or (L_digitata_M_contig151326_1_1) or (L_digitata_M_contig29545_4_1 and L_digitata_M_contig53052_1_1 and L_digitata_M_contig97491_1_1 and L_digitata_M_contig68696_1_1 and L_digitata_M_contig91880_1_1) or (L_digitata_M_contig116098_1_1) or (L_digitata_M_contig121303_1_1) or (L_digitata_M_contig3489_1_1) or (L_digitata_M_contig113391_1_1).
Subsystem: cyclopropane fatty acid (CFA) biosynthesis

- benzoyl-CoA + 3 malonyl-CoA + 3 H+ -> 3,5-dihydroxybiphenyl + 4 CoA + 4 CO2 in the cytosol. BIS, encoded by (L_digitata_M_contig25074_1_1 and L_digitata_M_contig138591_1_1 and L_digitata_M_contig121311_1_1 and L_digitata_M_contig55825_1_1 and L_digitata_M_contig108050_1_1 and L_digitata_M_contig25074_2_1 and L_digitata_M_contig83299_2_1 and L_digitata_M_contig122255_1_1 and L_digitata_M_contig23856_1_1 and L_digitata_M_contig38888_1_1 and L_digitata_M_contig13995_1_1 and L_digitata_M_contig61340_1_1) or (L_digitata_M_contig38157_1_1) or (L_digitata_M_contig25074_1_1 and L_digitata_M_contig138591_1_1 and L_digitata_M_contig121311_1_1 and L_digitata_M_contig122255_1_1 and L_digitata_M_contig83299_2_1 and L_digitata_M_contig61340_1_1) or (L_digitata_M_contig25074_1_1 and L_digitata_M_contig38157_1_1 and L_digitata_M_contig138591_1_1 and L_digitata_M_contig121311_1_1 and L_digitata_M_contig55825_1_1 and L_digitata_M_contig108050_1_1 and L_digitata_M_contig25074_2_1 and L_digitata_M_contig83299_2_1 and L_digitata_M_contig122255_1_1 and L_digitata_M_contig23856_1_1 and L_digitata_M_contig38888_1_1 and L_digitata_M_contig13995_1_1 and L_digitata_M_contig61340_1_1) or (L_digitata_M_contig25074_1_1 and L_digitata_M_contig138591_1_1 and L_digitata_M_contig121311_1_1 and L_digitata_M_contig55825_1_1 and L_digitata_M_contig108050_1_1 and L_digitata_M_contig83299_2_1 and L_digitata_M_contig122255_1_1 and L_digitata_M_contig23856_1_1 and L_digitata_M_contig61340_1_1) or (L_digitata_M_contig38888_1_1 and L_digitata_M_contig13995_1_1 and L_digitata_M_contig25074_2_1) or (L_digitata_M_contig108050_1_1 and L_digitata_M_contig23856_1_1 and L_digitata_M_contig55825_1_1).
Subsystem: aucuparin biosynthesis

- an acyl-CoA + a 2-lysophosphatidylcholine <-> a phosphatidylcholine + CoA in the cytosol. 1-acyl-sn-glycero-3-phosphocholine acyltransferase, encoded by (L_digitata_M_contig44201_1_1) or (L_digitata_M_contig98172_1_1) or (L_digitata_M_contig27626_1_1 and L_digitata_M_contig78893_1_1) or (L_digitata_M_contig33882_2_1) or (L_digitata_M_contig5861_1_1) or (L_digitata_M_contig28485_1_1 and L_digitata_M_contig10988_1_1) or (L_digitata_M_contig78893_1_1).
Subsystem: phosphatidylcholine biosynthesis VII

- a long-chain fatty acid + CoA + ATP -> a long-chain fatty acyl-CoA + diphosphate + AMP in the cytosol. Palmitate:CoA ligase (AMP-forming), encoded by (L_digitata_M_contig7619_2_1) or (L_digitata_M_contig1926_1_2) or (L_digitata_M_contig6343_1_2) or (L_digitata_M_contig51484_1_1 and L_digitata_M_contig26311_2_1) or (L_digitata_M_contig46893_1_1 and L_digitata_M_contig56730_1_1 and L_digitata_M_contig150137_1_1 and L_digitata_M_contig81108_1_1) or (L_digitata_M_contig23161_2_1) or (L_digitata_M_contig681_6_4) or (L_digitata_M_contig2408_2_1 and L_digitata_M_contig110710_1_1 and L_digitata_M_contig147622_1_1 and L_digitata_M_contig18116_1_2 and L_digitata_M_contig150521_1_1) or (L_digitata_M_contig56731_1_2) or (L_digitata_M_contig148760_1_1) or (L_digitata_M_contig62840_1_1) or (L_digitata_M_contig81108_1_1 and L_digitata_M_contig56731_1_2 and L_digitata_M_contig62840_1_1 and L_digitata_M_contig51718_1_1 and L_digitata_M_contig46893_1_1 and L_digitata_M_contig56730_1_1 and L_digitata_M_contig150137_1_1) or (L_digitata_M_contig148760_1_1 and L_digitata_M_contig22512_2_1 and L_digitata_M_contig128606_1_1 and L_digitata_M_contig101987_2_1 and L_digitata_M_contig6343_1_2 and L_digitata_M_contig152430_1_1 and L_digitata_M_contig42345_1_1 and L_digitata_M_contig22512_1_1) or (L_digitata_M_contig5165_4_2) or (L_digitata_M_contig110710_1_1) or (L_digitata_M_contig81108_1_1) or (L_digitata_M_contig117226_1_1 and L_digitata_M_contig84524_1_1) or (L_digitata_M_contig121845_1_1 and L_digitata_M_contig72545_1_1 and L_digitata_M_contig87208_1_1 and L_digitata_M_contig56930_1_1 and L_digitata_M_contig89689_1_1 and L_digitata_M_contig74306_1_1 and L_digitata_M_contig76966_1_1 and L_digitata_M_contig149456_1_1 and L_digitata_M_contig129438_1_1 and L_digitata_M_contig91162_1_1 and L_digitata_M_contig16303_2_1 and L_digitata_M_contig102633_1_1 and L_digitata_M_contig148179_1_1 and L_digitata_M_contig151764_1_1) or (L_digitata_M_contig2408_2_1) or (L_digitata_M_contig46893_1_1 and L_digitata_M_contig150137_1_1) or (L_digitata_M_contig51718_1_1 and L_digitata_M_contig62840_1_1) or (L_digitata_M_contig22512_2_1) or (L_digitata_M_contig2408_1_1) or (L_digitata_M_contig22512_1_1) or (L_digitata_M_contig42345_1_1) or (L_digitata_M_contig51718_1_1 and L_digitata_M_contig62840_1_1 and L_digitata_M_contig56731_1_2) or (L_digitata_M_contig101987_2_1 and L_digitata_M_contig152430_1_1 and L_digitata_M_contig128606_1_1) or (L_digitata_M_contig56730_1_1) or (L_digitata_M_contig16303_2_1 and L_digitata_M_contig149456_1_1) or (L_digitata_M_contig101204_1_1) or (L_digitata_M_contig2682_6_1) or (L_digitata_M_contig51484_1_1) or (L_digitata_M_contig1926_1_2 and L_digitata_M_contig55474_1_1 and L_digitata_M_contig99578_1_1) or (L_digitata_M_contig150521_1_1) or (L_digitata_M_contig147622_1_1) or (L_digitata_M_contig109975_1_1) or (L_digitata_M_contig136421_2_1) or (L_digitata_M_contig115235_1_1 and L_digitata_M_contig7619_2_1) or (L_digitata_M_contig135043_1_1) or (L_digitata_M_contig73266_1_1 and L_digitata_M_contig118240_2_1) or (L_digitata_M_contig125825_1_1 and L_digitata_M_contig109975_1_1 and L_digitata_M_contig95002_1_1 and L_digitata_M_contig43686_3_1 and L_digitata_M_contig62413_1_1 and L_digitata_M_contig48195_2_1 and L_digitata_M_contig86775_1_1 and L_digitata_M_contig117860_1_1 and L_digitata_M_contig56606_3_1) or (L_digitata_M_contig15889_1_1) or (L_digitata_M_contig151639_1_1) or (L_digitata_M_contig81811_1_1) or (L_digitata_M_contig142580_1_1) or (L_digitata_M_contig141022_2_1) or (L_digitata_M_contig93754_1_1) or (L_digitata_M_contig113664_1_1) or (L_digitata_M_contig57489_2_1).
- a long-chain fatty acyl-CoA + a long-chain fatty alcohol -> CoA + a long-chain alcohol--long-chain acyl wax ester in the cytosol. acyl-CoA:long-chain-alcohol O-acyltransferase, encoded by (L_digitata_M_contig61514_1_1 and L_digitata_M_contig6037_1_1) or (L_digitata_M_contig15328_1_1) or (L_digitata_M_contig6037_1_1) or (L_digitata_M_contig18310_1_1 and L_digitata_M_contig15411_2_1 and L_digitata_M_contig2299_1_1).
Subsystem: wax esters biosynthesis II

- a long-chain fatty acyl-CoA + a long-chain fatty alcohol -> CoA + a long-chain alcohol--long-chain acyl wax ester in the cytosol. acyl-CoA:long-chain-alcohol O-acyltransferase, encoded by (L_digitata_M_contig61514_1_1 and L_digitata_M_contig6037_1_1) or (L_digitata_M_contig15328_1_1) or (L_digitata_M_contig6037_1_1) or (L_digitata_M_contig18310_1_1 and L_digitata_M_contig15411_2_1 and L_digitata_M_contig2299_1_1).
Subsystem: wax esters biosynthesis I

- a phytochelatin + glutathione -> a phytochelatin + glycine in the cytosol. gamma-glutamylcysteine dipeptidyl transpeptidase, encoded by (L_digitata_M_contig26809_1_1) or (L_digitata_M_contig26809_1_1 and L_digitata_M_contig33397_2_1).
Subsystem: phytochelatins biosynthesis

- a dolichyl β-D-mannosyl phosphate + a [protein]-(L-serine/L-threonine) -> a dolichyl phosphate + a 3-O-(α-D-mannosyl)-(Ser/Thr)-[protein] + H+ in the cytosol. dolichyl-phosphate-mannose-protein mannosyltransferase, encoded by (L_digitata_M_contig12681_1_1) or (L_digitata_M_contig30521_1_1 and L_digitata_M_contig107693_1_1 and L_digitata_M_contig17341_2_1) or (L_digitata_M_contig107693_1_1 and L_digitata_M_contig30521_1_1) or (L_digitata_M_contig58930_1_1) or (L_digitata_M_contig17341_2_1) or (L_digitata_M_contig93749_1_1 and L_digitata_M_contig58930_1_1) or (L_digitata_M_contig782_1_1).
- GDP-α-D-mannose + a dolichyl phosphate -> a dolichyl β-D-mannosyl phosphate + GDP in the cytosol. GDP-Man:DolP mannosyltransferase, encoded by (L_digitata_M_contig107693_1_1 and L_digitata_M_contig30521_1_1) or (L_digitata_M_contig30521_1_1 and L_digitata_M_contig107693_1_1 and L_digitata_M_contig17341_2_1) or (L_digitata_M_contig98175_1_1) or (L_digitata_M_contig130252_1_1 and L_digitata_M_contig117121_1_1 and L_digitata_M_contig38062_2_1) or (L_digitata_M_contig782_1_1) or (L_digitata_M_contig17341_2_1).
Subsystem: protein O-mannosylation I (yeast)